Organism: Sphingomonas palmae. Proteins placed by automatic annotation (unreviewed entries).

Member: D-alanine--D-alanine ligase (EC 6.3.2.4). Genes: ddl (SAMN05216382_2046, A0A1H7Q685)
  2 D-alanine + ATP = D-alanyl-D-alanine + ADP + phosphate + H(+) [RHEA:11224]
Member: UDP-N-acetylmuramate dehydrogenase (EC 1.3.1.98). Genes: murB (SAMN05216382_2045, A0A1H7Q894)
  UDP-N-acetyl-alpha-D-muramate + NADP(+) = UDP-N-acetyl-3-O-(1-carboxyvinyl)-alpha-D-glucosamine + NADPH + H(+) [RHEA:12248]
Member: glutamate racemase (EC 5.1.1.3). Genes: murI (SAMN05216382_2997, A0A1H7UI30)
  L-glutamate = D-glutamate [RHEA:12813]
Member: UDP-N-acetylmuramoyl-L-alanine--D-glutamate ligase (EC 6.3.2.9). Genes: murD (SAMN05216382_2041, A0A1H7Q6I8)
  UDP-N-acetyl-alpha-D-muramoyl-L-alanine + D-glutamate + ATP = UDP-N-acetyl-alpha-D-muramoyl-L-alanyl-D-glutamate + ADP + phosphate + H(+) [RHEA:16429]
Member: UDP-N-acetylglucosamine 1-carboxyvinyltransferase (EC 2.5.1.7). Genes: murA (SAMN05216382_3009, A0A1H7UJB6)
  phosphoenolpyruvate + UDP-N-acetyl-alpha-D-glucosamine = UDP-N-acetyl-3-O-(1-carboxyvinyl)-alpha-D-glucosamine + phosphate [RHEA:18681]
Member: UDP-N-acetylmuramate--L-alanine ligase (EC 6.3.2.8). Genes: murC (SAMN05216382_2044, A0A1H7Q7L4)
  UDP-N-acetyl-alpha-D-muramate + L-alanine + ATP = UDP-N-acetyl-alpha-D-muramoyl-L-alanine + ADP + phosphate + H(+) [RHEA:23372]
Member: UDP-N-acetylmuramoyl-L-alanyl-D-glutamate--2,6-diaminopimelate ligase (EC 6.3.2.13). Genes: murE (SAMN05216382_2038, A0A1H7Q646)
  UDP-N-acetyl-alpha-D-muramoyl-L-alanyl-D-glutamate + meso-2,6-diaminopimelate + ATP = UDP-N-acetyl-alpha-D-muramoyl-L-alanyl-gamma-D-glutamyl-meso-2,6-diaminopimelate + ADP + phosphate + H(+) [RHEA:23676]
Member: peptidoglycan glycosyltransferase (EC 2.4.99.28). Genes: mrdB (SAMN05216382_0075, A0A1H7FMQ0), mtgA (SAMN05216382_0744, A0A1H7IDR6), SAMN05216382_1825 (A0A1H7PE75), SAMN05216382_2439 (A0A1H7S4N6), SAMN05216382_2628 (A0A1H7T008)
  [GlcNAc-(1->4)-Mur2Ac(oyl-L-Ala-gamma-D-Glu-L-Lys-D-Ala-D-Ala)](n)-di-trans,octa-cis-undecaprenyl diphosphate + beta-D-GlcNAc-(1->4)-Mur2Ac(oyl-L-Ala-gamma-D-Glu-L-Lys-D-Ala-D-Ala)-di-trans,octa-cis-undecaprenyl diphosphate = [GlcNAc-(1->4)-Mur2Ac(oyl-L-Ala-gamma-D-Glu-L-Lys-D-Ala-D-Ala)](n+1)-di-trans,octa-cis-undecaprenyl diphosphate + di-trans,octa-cis-undecaprenyl diphosphate + H(+) [RHEA:23708]
Member: UDP-N-acetylmuramoyl-tripeptide--D-alanyl-D-alanine ligase (EC 6.3.2.10). Genes: murF (SAMN05216382_2039, A0A1H7Q5V8)
  D-alanyl-D-alanine + UDP-N-acetyl-alpha-D-muramoyl-L-alanyl-gamma-D-glutamyl-meso-2,6-diaminopimelate + ATP = UDP-N-acetyl-alpha-D-muramoyl-L-alanyl-gamma-D-glutamyl-meso-2,6-diaminopimeloyl-D-alanyl-D-alanine + ADP + phosphate + H(+) [RHEA:28374]
Member: phospho-N-acetylmuramoyl-pentapeptide-transferase (EC 2.7.8.13). Genes: mraY (SAMN05216382_2040, A0A1H7Q5M8)
  UDP-N-acetyl-alpha-D-muramoyl-L-alanyl-gamma-D-glutamyl-meso-2,6-diaminopimeloyl-D-alanyl-D-alanine + di-trans,octa-cis-undecaprenyl phosphate = di-trans,octa-cis-undecaprenyl diphospho-N-acetyl-alpha-D-muramoyl-L-alanyl-D-glutamyl-meso-2,6-diaminopimeloyl-D-alanyl-D-alanine + UMP [RHEA:28386]
Member: undecaprenyldiphospho-muramoylpentapeptide beta-N-acetylglucosaminyltransferase (EC 2.4.1.227). Genes: murG (SAMN05216382_2043, A0A1H7Q627)
  di-trans,octa-cis-undecaprenyl diphospho-N-acetyl-alpha-D-muramoyl-L-alanyl-D-glutamyl-meso-2,6-diaminopimeloyl-D-alanyl-D-alanine + UDP-N-acetyl-alpha-D-glucosamine = di-trans,octa-cis-undecaprenyl diphospho-[N-acetyl-alpha-D-glucosaminyl-(1->4)]-N-acetyl-alpha-D-muramoyl-L-alanyl-D-glutamyl-meso-2,6-diaminopimeloyl-D-alanyl-D-alanine + UDP + H(+) [RHEA:31227]
Other members. Genes: murJ (SAMN05216382_0180, A0A1H7G5M6), SAMN05216382_0285 (A0A1H7GHH1), SAMN05216382_1408 (A0A1H7M7A2), SAMN05216382_1446 (A0A1H7MDB9), SAMN05216382_2202 (A0A1H7RCK6), SAMN05216382_2363 (A0A1H7RWU1)

Pathway: peptidoglycan biosynthesis (cell wall biogenesis) in Sphingomonas palmae.
